ovarian dysgenesis 5
Mus musculus, Rat Genome Database disease ontology annotations

A 46 XX gonadal dysgenesis that has material basis in homozygous mutation in the SOHLH1 gene on chromosome 9q34.

Identifier: DOID:0080497
Synonyms: ODG5
Parent terms: is a autosomal recessive disease; is a 46 XX gonadal dysgenesis
Evidence codes: ISO sequence orthology

Genes annotated directly (1):
- Sohlh1 (spermatogenesis and oogenesis specific basic helix-loop-helix 1): ISO from OMIM; ISO from ClinVar PMID:25741868
